Organism: Nitrospira moscoviensis. Proteins placed by automatic annotation (unreviewed entries).

Sub-pathway: L-threonine from L-aspartate
Step 1 of 5: aspartate kinase (EC 2.7.2.4). Genes: lysC (NITMOv2_4465, A0A0K2GIY5)
  L-aspartate + ATP = 4-phospho-L-aspartate + ADP [RHEA:23776]
Step 2 of 5: aspartate-semialdehyde dehydrogenase (EC 1.2.1.11). Genes: asd (NITMOv2_0862, A0A0K2G9M1)
  L-aspartate 4-semialdehyde + phosphate + NADP(+) = 4-phospho-L-aspartate + NADPH + H(+) [RHEA:24284]
Step 3 of 5: homoserine dehydrogenase (EC 1.1.1.3). Genes: hom (NITMOv2_4468, A0A0K2GJN8)
  L-homoserine + NADP(+) = L-aspartate 4-semialdehyde + NADPH + H(+) [RHEA:15761]
Step 5 of 5: threonine synthase (EC 4.2.3.1). Genes: thrC (NITMOv2_4467, A0A0K2GIS5)
  O-phospho-L-homoserine + H2O = L-threonine + phosphate [RHEA:10840]

Pathway: L-threonine biosynthesis (amino-acid biosynthesis) in Nitrospira moscoviensis.
